Chromatin organisation > post-translational histone modification > histone methylation > JmjC-domain histone demethylase activities > histone demethylase (PKDM12)
Chenopodium quinoa, MapMan bin assignment (MapMan store resource 546)

Identifier: 12.3.1.4.9
Parent bin: Chromatin organisation > post-translational histone modification > histone methylation > JmjC-domain histone demethylase activities

Genes assigned to this bin (2):
- aur62011971-ra
- aur62032283-ra
